Phylloquinone biosynthesis in Eutrema salsugineum

Organism: Eutrema salsugineum. PlantSEED functional roles with their genes and reactions; genes were assigned by protein similarity to curated Arabidopsis enzymes.

Isochorismate synthase (EC 5.4.4.2)
  genes: Thhalv10018346m, Thhalv10007243m
  Chorismate <=> Isochorismate
2-succinyl-5-enolpyruvyl-6-hydroxy-3-cyclohexene-1-carboxylic-acid synthase (EC 2.2.1.9)
  genes: Thhalv10017999m
  2-Oxoglutarate + H+ + Isochorismate <=> CO2 + 2-Succinyl-5-enolpyruvyl-6-hydroxy-3-cyclohexene-1-carboxylate
2-succinyl-6-hydroxy-2,4-cyclohexadiene-1-carboxylate synthase (EC 4.2.99.20)
  genes: Thhalv10017999m
  2-Succinyl-5-enolpyruvyl-6-hydroxy-3-cyclohexene-1-carboxylate => Pyruvate + SHCHC
O-succinylbenzoate synthase (EC 4.2.1.113)
  genes: Thhalv10017999m
  SHCHC => H2O + Succinylbenzoate
O-succinylbenzoic acid--CoA ligase (EC 6.2.1.26)
  genes: Thhalv10007264m
  ATP + CoA + Succinylbenzoate <=> ADP + Phosphate + Succinylbenzoyl-CoA
Naphthoate synthase (EC 4.1.3.36)
  genes: Thhalv10023583m
  H+ + Succinylbenzoyl-CoA => H2O + 1,4-Dihydroxy-2-naphthoyl-CoA
1,4-dihydroxy-2-naphthoyl-CoA hydrolase (EC 3.1.2.28), plant type
  genes: Thhalv10011838m, Thhalv10011840m, Thhalv10023991m, Thhalv10005061m
  H2O + 1,4-Dihydroxy-2-naphthoyl-CoA => CoA + H+ + 1-4-Dihydroxy-2-naphthoate
1,4-dihydroxy-2-naphthoate polyprenyltransferase (EC 2.5.1.74)
  genes: Thhalv10023528m
  H+ + 1-4-Dihydroxy-2-naphthoate + Phytyl diphosphate => CO2 + PPi + 3-phytyl-1,4-naphtoquinol
2-heptaprenyl-1,4-naphthoquinone methyltransferase MenG of phylloquinone biosynthesis (EC 2.1.1.-)
  genes: Thhalv10008293m
  S-Adenosyl-L-methionine + 3-phytyl-1,4-naphtoquinol <=> S-Adenosyl-homocysteine + H+ + Phytonadiol
Geranylgeranyl pyrophosphate synthetase (EC 2.5.1.29)
  genes: Thhalv10000201m, Thhalv10022044m, Thhalv10022207m, Thhalv10021022m, Thhalv10022318m, Thhalv10022750m, Thhalv10022745m, Thhalv10025481m, Thhalv10025662m
  Isopentenyldiphosphate + Farnesyldiphosphate => PPi + Geranylgeranyl diphosphate
Geranylgeranyl diphosphate reductase (EC 1.3.1.83)
  genes: Thhalv10018504m
  NADPH + H+ + Tetrahydrogeranylgeranyl diphosphate => NADP + Phytyl diphosphate
  NADPH + H+ + Dihydrogeranylgeranyl diphosphate => NADP + Tetrahydrogeranylgeranyl diphosphate
  NADPH + H+ + Geranylgeranyl diphosphate => NADP + Dihydrogeranylgeranyl diphosphate
  NADPH + H+ + GG-chl a <=> NADP + dihydroGG-chl a
  NADPH + 2 H+ + tetrahydroGG-chl a <=> NADP + Chlorophyll a
  NADPH + H+ + dihydroGG-chl a <=> NADP + tetrahydroGG-chl a

Class: Cofactors

MetaCyc pathways covered: phylloquinol biosynthesis; phytyl diphosphate biosynthesis